Organism: Davidia involucrata
Source: MapMan bin assignment (PLAZA 5.0)

Genes assigned to this bin (4):
Dinv19384, Dinv24299, Dinv27199, Dinv38167

MapMan bin: Amino acid metabolism > biosynthesis > serine family > glycine > serine hydroxymethyltransferase (SHM)
Identifier: 4.1.4.3.1
Parent bin: Amino acid metabolism > biosynthesis > serine family > glycine
